L-alanine degradation via transaminase pathway in Rhodotorula graminis WP1

Class: Amino-acid degradation. Proteins placed by automatic annotation (unreviewed entries).

Other members. Genes: RHOBADRAFT_17784 (A0A0P9EH12)
